# Cell cycle - Caulobacter - Hyphomonas neptunium
KEGG pathway hne04112
Organism: Hyphomonas neptunium (Prokaryotes > Bacteria > Alphaproteobacteria > Hyphomonas)
Projected from a reference pathway through KEGG orthologs, so not all of it need apply to this organism.
Class: Cellular Processes > Cell growth and death

Interactions and regulation (reference wiring, genes placed by orthology):
* HNE_2097 [aspartyl protease family protein] activates HNE_0666 [podJ].
* HNE_0666 [podJ] binds pleC.
* pleC activates pleD by phosphorylation.
* pleC inhibits HNE_2285 [divK] by dephosphorylation.
* pleC binds HNE_0746 [divJ].
* HNE_2285 [divK] inhibits HNE_0507 [cckA].
* HNE_0507 [cckA] activates HNE_0638 [chpT] by phosphorylation.
* HNE_0638 [chpT] activates ctrA by phosphorylation.
* HNE_0638 [chpT] inhibits HNE_0229 [cpdR] by phosphorylation.
* ctrA induces expression of HNE_2285 [divK], HNE_0392 [ftsQ], ftsZ, ftsA, HNE_3025 [ftsW], murG, ccrM, HNE_3017 [flp]/HNE_3172 [flp], pleD, HNE_0769 [dgcB] and HNE_0013 [rcdA].
* ctrA represses expression of HNE_0666 [podJ].
* HNE_0746 [divJ] activates HNE_2285 [divK] and pleD by phosphorylation.
* dnaA induces expression of gcrA, HNE_0666 [podJ] and dnaB.
* gcrA induces expression of ctrA, HNE_0666 [podJ] and pleC.
* gcrA represses expression of dnaB.
* lon inhibits ccrM.
* The complex of clpP/HNE_0542 [clpP] + clpX inhibits ctrA.
* The complex of clpP/HNE_0542 [clpP] + clpX inhibits HNE_0229 [cpdR].

Genes:
* lon (HNE_0977): ATP-dependent protease La [K01338; EC 3.4.21.53]
* HNE_0542: putative ATP-dependent Clp protease, proteolytic subunit ClpP [K01358; EC 3.4.21.92]
* clpP (HNE_2087): ATP-dependent Clp protease, proteolytic subunit ClpP [K01358; EC 3.4.21.92]
* dnaA (HNE_0564): chromosomal replication initiator protein DnaA [K02313]
* dnaB (HNE_2164): replicative DNA helicase [K02314; EC 5.6.2.3]
* pleD (HNE_2284): response regulator PleD [K02488; EC 2.7.7.65]
* murG (HNE_3024): undecaprenyldiphospho-muramoylpentapeptide beta-N-acetylglucosaminyltransferase [K02563; EC 2.4.1.227]
* HNE_3017: flp/fap pilus protein [K02651]
* HNE_3172: flp/fap pilus protein [K02651]
* ftsZ (HNE_0390): cell division protein FtsZ [K03531]
* clpX (HNE_2086): ATP-dependent Clp protease, ATP-binding subunit ClpX [K03544]
* HNE_3025: cell cycle protein, RodA/FtsW/SpoVE family [K03588; EC 2.4.99.28]
* HNE_0392: putative cell division protein FtsQ [K03589]
* ftsA (HNE_0391): cell division protein FtsA [K03590]
* HNE_2097: aspartyl protease family protein [K06985]
* pleC (HNE_2910): non-motile and phage-resistance protein [K07716; EC 2.7.13.3]
* HNE_0746: putative sensor histidine kinase DivJ [K11357; EC 2.7.13.3]
* HNE_2285: cell division response regulator DivK [K11443]
* HNE_1775: peptidase, M50 family [K11749; EC 3.4.24.-]
* ccrM (HNE_1901): modification methylase CcrM [K13581; EC 2.1.1.72]
* HNE_0666: localization factor PodJL [K13582]
* gcrA (HNE_3057): GcrA cell cycle regulator [K13583]
* ctrA (HNE_0944): DNA-binding response regulator CtrA [K13584]
* HNE_0507: putative sensor histidine kinase/response regulator CckA [K13587; EC 2.7.13.3]
* HNE_0638: conserved hypothetical protein [K13588]
* HNE_0229: response regulator [K13589]
* HNE_0769: diguanylate cyclase [K13590; EC 2.7.7.65]
* HNE_1984: conserved hypothetical protein [K13591]
* HNE_0013: regulator of CtrA degradation [K13592]
* HNE_0840: cyclic-di-GMP phosphodiesterase, flagellum assembly factor TipF [K13593]
